MapMan bin: Protein homeostasis > ubiquitin-proteasome system > ubiquitin-fold protein deconjugation > ubiquitin deconjugation > UBP deubiquitinase activities > deubiquitinase (UBP3-4)
Species: Setaria italica
Database: MapMan bin assignment (PLAZA 5.0)
Identifier: 19.2.3.1.1.2
Parent bin: Protein homeostasis > ubiquitin-proteasome system > ubiquitin-fold protein deconjugation > ubiquitin deconjugation > UBP deubiquitinase activities

Genes assigned to this bin (3):
- Seita.1G204800
- Seita.7G119600
- Seita.9G510300
